Metabolic network seed_Seed158879_1 of Staphylococcus aureus (strain N315): one group of reactions.

- R00755 (rxn00544): 2-(1-hydroxyethyl)thiamine diphosphate <=> thiamine diphosphate + acetaldehyde [cytoplasm]. Genes: peg.186
- N-[(R)-4'-Phosphopantothenoyl]-L-cysteine carboxy-lyase (rxn02341): H(+) + N-[(R)-4-phosphopantothenoyl]-L-cysteine => CO2 + (R)-4'-phosphopantetheine [cytoplasm]. Genes: peg.1089
- ATP:oxaloacetate carboxy-lyase (transphosphorylating;phosphoenolpyruvate-forming) (rxn00247): ATP + oxaloacetate => ADP + CO2 + phosphoenolpyruvate [cytoplasm]. Genes: peg.1660
- L-threonine acetaldehyde-lyase (glycine-forming) (rxn00541): L-threonine <=> glycine + acetaldehyde [cytoplasm]. Genes: peg.1192
- Uroporphyrinogen-III carboxy-lyase (rxn02288): 4 CO2 + coproporphyrinogen III <=> 4 H(+) + uroporphyrinogen III [cytoplasm]. Genes: peg.1703
- 1-(5-phospho-D-ribosyl)-5-amino-4-imidazolecarboxylate carboxy-lyase (rxn02938): H(+) + 5-amino-1-(5-phospho-D-ribosyl)imidazole-4-carboxylate => 5-amino-1-(5-phospho-beta-D-ribosyl)imidazole + CO2 [cytoplasm]. Genes: peg.944 and peg.945
- D-arabino-hex-3-ulose-6-phosphate formaldehyde-lyase (D-ribulose-5-phosphate-forming) (rxn03643): formaldehyde + D-ribulose 5-phosphate <=> D-arabino-hex-3-ulose 6-phosphate [cytoplasm]. Genes: peg.542
- 4-(2-carboxyphenyl)-4-oxobutanoyl-CoA dehydratase (cyclizing) (rxn05024): H(+) + 2-succinylbenzoyl-CoA => 1,4-dihydroxy-2-naphthoyl-CoA + H2O [cytoplasm]. Genes: peg.926
- 2-Acetolactate carboxy-lyase (rxn02113): (2S)-2-acetolactate + H(+) => ACTN + CO2 [cytoplasm]. Genes: peg.2081 or peg.2481
- 1-(2-Carboxyphenylamino)-1-deoxy-D-ribulose-5-phosphate carboxy-lyase(cyclizing) (rxn02507): 1-(2-carboxyphenylamino)-1-deoxy-D-ribulose 5-phosphate + H(+) => CO2 + (1S,2R)-1-C-(indol-3-yl)glycerol 3-phosphate + H2O [cytoplasm]. Genes: peg.1245
- O-Succinylbenzoyl-CoA 1,4-dihydroxy-2-naphthoate-lyase (rxn02898): 2-succinylbenzoyl-CoA => CoA + 1,4-dihydroxy-2-naphthoate [cytoplasm]. Genes: peg.926
- Uroporphyrinogen I carboxy-lyase (rxn03384): coproporphyrinogen I + 4 CO2 <=> 4 H(+) + uroporphyrinogen I [cytoplasm]. Genes: peg.1703
- Sedoheptulose 1,7-bisphosphate D-glyceraldehyde-3-phosphate-lyase (rxn01334): D-erythrose 4-phosphate + dihydroxyacetone phosphate <=> D-sedoheptulose 1,7-bisphosphate [cytoplasm]. Genes: peg.1994 or peg.2486
- chorismate pyruvate-lyase (amino-accepting; anthranilate-forming) (rxn00726): chorismate + NH4(+) => anthranilate + H(+) + pyruvate + H2O [cytoplasm]. Genes: peg.1242 and peg.1243
- ATP:(R)-5-diphosphomevalonate carboxy-lyase (adding ATP; isopentenyl-diphosphate-forming) (rxn00829): ATP + (R)-5-diphosphomevalonate => ADP + CO2 + isopentenyl diphosphate + phosphate [cytoplasm]. Genes: peg.563
- orotidine-5'-phosphate carboxy-lyase (UMP-forming) (rxn00710): orotidine 5'-phosphate + H(+) => UMP + CO2 [cytoplasm]. Genes: peg.1082
- isocitrate glyoxylate-lyase (succinate-forming) (rxn00336): isocitrate(3-) <=> succinate + glyoxylate [cytoplasm]
- D-fructose-1,6-bisphosphate D-glyceraldehyde-3-phosphate-lyase (glycerone-phosphate-forming) (rxn00786): beta-D-fructose 1,6-bisphosphate <=> D-glyceraldehyde 3-phosphate + dihydroxyacetone phosphate [cytoplasm]. Genes: peg.1994 or peg.2486
- D-tagatose 1,6-bisphosphate D-glyceraldehyde-3-phosphate-lyase (glycerone-phosphate-forming) (rxn00787): D-tagatofuranose 1,6-bisphosphate <=> D-glyceraldehyde 3-phosphate + dihydroxyacetone phosphate [cytoplasm]. Genes: peg.2067
- 2-amino-4-hydroxy-6-(D-erythro-1,2,3-trihydroxypropyl)-7,8-dihydropteridine glycolaldehyde-lyase (rxn02504): Dihydroneopterin <=> 6-hydroxymethyl-7,8-dihydropterin + glycolaldehyde [cytoplasm]. Genes: peg.486
- (1S,2R)-1-C-(indol-3-yl)glycerol 3-phosphate D-glyceraldehyde-3-phosphate-lyase (rxn01682): D-glyceraldehyde 3-phosphate + indole <=> (1S,2R)-1-C-(indol-3-yl)glycerol 3-phosphate [cytoplasm]. Genes: peg.1247 and peg.1248
- 2-deoxy-D-ribose-5-phosphate acetaldehyde-lyase (D-glyceraldehyde-3-phosphate-forming) (rxn00784): D-glyceraldehyde 3-phosphate + acetaldehyde <=> 2-deoxy-D-ribose 5-phosphate [cytoplasm]. Genes: peg.136 or peg.2006
- L-lysine carboxy-lyase (cadaverine-forming) (rxn00322): L-lysine + H(+) => CO2 + cadaverine [cytoplasm]. Genes: peg.452
- S-adenosyl-L-methionine carboxy-lyase [(5-deoxy-5-adenosyl)(3-aminopropyl)methylsulfonium-forming] (rxn00127): S-adenosyl-L-methionine + H(+) => S-adenosyl 3-(methylsulfanyl)propylamine + CO2 [cytoplasm]
- meso-2,6-diaminoheptanedioate carboxy-lyase (L-lysine-forming) (rxn00313): H(+) + meso-2,6-diaminopimelate => L-lysine + CO2 [cytoplasm]. Genes: peg.1275
- D-ribulose 5-phosphate formate-lyase (L-3,4-dihydroxybutan-2-one 4-phosphate-forming) (rxn05040): D-ribulose 5-phosphate => 1-deoxy-L-glycero-tetrulose 4-phosphate + H(+) + formate [cytoplasm]. Genes: peg.1638
- D-Fructose 1-phosphate D-glyceraldehyde-3-phosphate-lyase (rxn01870): beta-D-fructose 1-phosphate <=> D-glyceraldehyde + dihydroxyacetone phosphate [cytoplasm]. Genes: peg.1994
- L-aspartate 1-carboxy-lyase (beta-alanine-forming) (rxn00346): L-aspartate + H(+) => CO2 + beta-alanine [cytoplasm]. Genes: peg.2477
- 2-oxo-4-hydroxy-4-carboxy-5-ureidoimidazoline decarboxylase (rxn04456): (S)-2-oxo-4-hydroxy-4-carboxy-5-ureidoimidazoline + H(+) => CO2 + allantoin [cytoplasm]
- 4-amino-4-deoxychorismate pyruvate-lyase (rxn03841): 4-amino-4-deoxychorismate => H(+) + pyruvate + 4-aminobenzoate [cytoplasm]. Genes: peg.686
- Chorismate pyruvate-lyase (amino-accepting) (rxn00727): chorismate + L-glutamine => anthranilate + H(+) + pyruvate + L-glutamate [cytoplasm]. Genes: peg.1242 and peg.1243
- L-arginine carboxy-lyase (agmatine-forming) (rxn00405): H(+) + L-arginine => CO2 + agmatine [cytoplasm]. Genes: peg.452

Group: Lyases: carbon-carbon lyases (EC 4.1)
